Rab27a
Organism: Rattus norvegicus (translated from human by orthology)
Identifier: P23640
Protein name: Ras-related protein Rab-27A

Regulation collected from pathway and interaction resources:
1. Signalling regulators without a cited paper, each acts on Rab27a: Trim24 [PhosphoPoint]
2. Mitf induces transcription of Rab27a [ExTRI, PAZAR, TFactS, DoRothEA confidence A; PMID 18281284, 19067971, 1999537]
3. A0A0G2JSI8 regulates transcription of Rab27a [HTRIdb; PMID 20610535]
4. Foxp3 regulates transcription of Rab27a [HTRIdb; PMID 20554955]
5. Binding partners, no direction known: A0A8I5ZSZ6 [HINT, HPRD, IntAct, Lit-BM-17, SPIKE; PMID 11980908, 12062444, 12446441, 12897212, 17045265, 25312756, 33961781, 11773082, 11856727, 15059972]; A6JE40 [HPRD, SPIKE; PMID 16169070]; Cep126 [HPRD, SPIKE; PMID 16169070, 17145710]; Cops6 [HPRD, SPIKE; PMID 16169070]; Eef1a1 [HPRD, SPIKE; PMID 16169070]; Eef1a1l1 [HPRD, SPIKE; PMID 16169070]; Eef1a1l2 [HPRD, SPIKE; PMID 16169070]; Gdf9 [HPRD, SPIKE; PMID 16169070]; Lrif1 [HPRD, SPIKE; PMID 16169070]; Myo5a [BioGRID, HPRD; PMID 12006666]; Myrip [HPRD, HuRI; PMID 12590134]; Rph3al [BioGRID, HINT, HPRD; PMID 14593078, 33961781, 12578829]; Sytl1 [HINT, HPRD, HuRI, InnateDB, IntAct, Lit-BM-17; PMID 11773082, 11980908, 15998322, 33961781, 12590134, 32296183]; Sytl2 [HINT, HPRD, Lit-BM-17; PMID 11773082, 11980908, 33961781, 12590134]; Sytl3 [HINT, HPRD, HuRI, IntAct; PMID 11773082, 33961781, 12590134, 32296183]; Sytl4 [HINT, HPRD, HuRI, IntAct, Lit-BM-17; PMID 11773082, 11865063, 12176990, 33961781, 32296183, 12101244, 12590134, 24700782]; Sytl5 [HINT, HPRD, HuRI; PMID 12051743, 33961781]; Unc13d [HINT, HPRD; PMID 14699162, 16278825, 25312756]; Zbtb16 [HPRD, SPIKE; PMID 16169070]